Carbon fixation pathways in prokaryotes - Brevibacterium casei
KEGG pathway bcau00720
Organism: Brevibacterium casei (Prokaryotes > Bacteria > Actinomycetota > Brevibacterium)
Projected from a reference pathway through KEGG orthologs, so not all of it need apply to this organism.
Only part of this genome's gene assignments is listed here.
Class: Metabolism > Energy metabolism

Carbon fixation is an important pathway for autotrophs living in various environments. Plants and cyanobacteria fix CO2 as organic compounds using solar energy mainly by the reductive pentose phosphate cycle (also called Calvin cycle, Calvin-Benson cycle, or Calvin-Benson-Bassham cycle). There are, at least, five additional carbon fixation pathways known to exist in autotrophic bacteria and archaea, which differ in reducing compounds, energy source, and oxygen sensitivity of enzymes. (i) The reductive citric acid cycle (Arnon-Buchanan cycle) is found in microaerophiles and anaerobes, such as green sulfur bacteria. In one complete turn of this cycle, four molecules of CO2 are fixed by the enzymes that are sensitive to oxygen, resulting in the production of one molecule of oxaloacetate, which is itself an intermediate of the cycle. (ii) The reductive acetyl-CoA pathway (Wood-Ljungdahl pathway) is found in strictly anaerobic bacteria and archaea (Proteobacteria, Planctomycetes, Spirochaetes, and Euryarchaeota), some of which are methane-forming. A bifunctional enzyme, carbon monoxide dehydrogenase/acetyl-CoA synthase, catalyzes the reactions from CO2 to CO and from CO2 to a methyl group, and then to generate acetyl-CoA. (iii) The 3-hydroxypropionate bicycle is found in some green non-sulphur bacteria of the family Chloroflexaceae. In one complete turn of this bicycle, three molecules of bicarbonate are converted into one molecule of pyruvate. In addition, this bicycle provides the secondary benefit of useful intermediates for biosynthesis: acetyl-CoA, glyoxylate, and succinyl-CoA. (iv) The hydroxypropionate-hydroxybutyrate cycle is found in aerobic Crenarchaeota, Acidianus, Metallosphaera, and Sulfolobales. Some of the intermediates and the carboxylation reactions are the same as in the 3-hydroxypropionate bicycle. One complete turn of this cycle generates two molecules of acetyl-CoA, one of which is reutilized in the the cycle and the other is removed for cell material biosynthesis. (v) The dicarboxylate-hydroxybutyrate cycle was named after its intermediates: succinate (a kind of dicarboxylate) and hydroxybutyrate. This cycle has been found only in Ignicoccus hospitals, a strictly anaerobic hyperthermophilic archaea. Recent genome study suggests that this cycle may exist in Desulfurococcales (to which Ignicoccus belongs) and Thermoproteales (a taxon close to the origin of archaea). The first half of the cycle, from acetyl-CoA to succinate-CoA, corresponds to the reductive citric acid cycle and the latter half of the cycle, from succinate-CoA to two molecules of acetyl-CoA, corresponds to the hydroxypropionate-hydroxybutyrate cycle.

Reactions
* Succinate <=> Fumarate. Quinone + Succinate <=> Hydroquinone + Fumarate (R02164, EC 1.3.5.1). Catalysed by succinate dehydrogenase flavoprotein subunit: I6G59_05840; succinate dehydrogenase cytochrome b subunit: sdhC (I6G59_16515); succinate dehydrogenase membrane anchor subunit: I6G59_16520.
* Fumarate <=> (S)-Malate. (S)-Malate <=> Fumarate + H2O (R01082, EC 4.2.1.2). Catalysed by fumarate hydratase, class II: I6G59_10375.
* Acetoacetyl-CoA => Acetyl-CoA. 2 Acetyl-CoA <=> CoA + Acetoacetyl-CoA (R00238, EC 2.3.1.9). Catalysed by acetyl-CoA C-acetyltransferase: I6G59_07905, I6G59_11430, I6G59_12925, I6G59_14410.
* Succinate => Succinyl-CoA. ATP + Succinate + CoA <=> ADP + Orthophosphate + Succinyl-CoA (R00405, EC 6.2.1.5). Catalysed by succinyl-CoA synthetase alpha subunit: sucD (I6G59_16455); succinyl-CoA synthetase beta subunit: sucC (I6G59_16460).
* Isocitrate => cis-Aconitate. Isocitrate <=> cis-Aconitate + H2O (R01900, EC 4.2.1.3). Catalysed by aconitate hydratase A / 2-methylisocitrate dehydratase: acnA (I6G59_13985).
* cis-Aconitate => Citrate. Citrate <=> cis-Aconitate + H2O (R01325, EC 4.2.1.3). Catalysed by aconitate hydratase A / 2-methylisocitrate dehydratase: acnA.
* Formate + Tetrahydrofolate => 10-Formyltetrahydrofolate. Tetrahydrofolate + Formate + ATP <=> ADP + Orthophosphate + 10-Formyltetrahydrofolate (R00943, EC 6.3.4.3). Catalysed by formate--tetrahydrofolate ligase: I6G59_00095.
* Acetate => Acetyl-CoA. ATP + Acetate + CoA <=> AMP + Diphosphate + Acetyl-CoA (R00235, EC 6.2.1.1). Catalysed by acetyl-CoA synthetase: I6G59_03765, acs (I6G59_07715).
